Base excision repair - Staphylococcus parequorum
KEGG pathway spak03410
Organism: Staphylococcus parequorum (Prokaryotes > Bacteria > Bacilli > Staphylococcus)
Genes are placed on KEGG's reference pathway by orthology. The organism may not use every step.
Only part of this genome's gene assignments is listed here.
Class: Genetic Information Processing > Replication and repair

Genes:
- nth (AAA453_08825): endonuclease III [K10773; EC 3.2.2.-, 4.2.99.18]
